A KEGG organism pathway
Organism: Streptomyces cynarae (Prokaryotes > Bacteria > Actinomycetota > Streptomyces)
Derived from the reference map by orthology, which does not show that the pathway is active here.

## Reactions
- L-Methionine => S-Adenosyl-L-methionine. Orthophosphate + Diphosphate + S-Adenosyl-L-methionine <=> ATP + L-Methionine + H2O (R00177, EC 2.5.1.6). Catalysed by S-adenosylmethionine synthetase: metK (N8I84_08050).
- cis-beta-D-Glucosyl-2-hydroxycinnamate => cis-2-Hydroxycinnamate. cis-beta-D-Glucosyl-2-hydroxycinnamate + H2O <=> cis-2-Hydroxycinnamate + D-Glucose (R04998, EC 3.2.1.21). Catalysed by beta-glucosidase: N8I84_16295, N8I84_28660, N8I84_33030, N8I84_34675, N8I84_38960; beta-glucosidase: N8I84_01365, N8I84_13820, N8I84_15460, N8I84_30680, N8I84_38970.

The pathway described above: Biosynthesis of various plant secondary metabolites - Streptomyces cynarae
KEGG pathway scyn00999
Class: Metabolism > Biosynthesis of other secondary metabolites
